Protoporphyrin-IX biosynthesis in Rathayibacter tritici

Class: Porphyrin-containing compound metabolism. Proteins placed by automatic annotation (unreviewed entries).

Sub-pathway: 5-aminolevulinate from L-glutamyl-tRNA(Glu)
Step 1 of 2: glutamyl-tRNA reductase (EC 1.2.1.70). Genes: hemA (A6122_0396, A0A160KPZ1)
  (S)-4-amino-5-oxopentanoate + tRNA(Glu) + NADP(+) = L-glutamyl-tRNA(Glu) + NADPH + H(+) [RHEA:12344]
Step 2 of 2: glutamate-1-semialdehyde 2,1-aminomutase (EC 5.4.3.8). Genes: hemL (A6122_0408, A0A160KR79)
  (S)-4-amino-5-oxopentanoate = 5-aminolevulinate [RHEA:14265]

Sub-pathway: coproporphyrinogen-III from 5-aminolevulinate
Step 1 of 4: porphobilinogen synthase (EC 4.2.1.24). Genes: A6122_0407 (A0A160KQN8)
  2 5-aminolevulinate = porphobilinogen + 2 H2O + H(+) [RHEA:24064]
Step 3 of 4: uroporphyrinogen-III synthase (EC 4.2.1.75). Genes: A6122_0405 (A0A169BTD9)
  hydroxymethylbilane = uroporphyrinogen III + H2O [RHEA:18965]
Step 4 of 4: uroporphyrinogen decarboxylase (EC 4.1.1.37). Genes: hemE (A6122_0397, A0A160KQM8)
  uroporphyrinogen III + 4 H(+) = coproporphyrinogen III + 4 CO2 [RHEA:19865]
